Cacna1g
Organism: Mus musculus (translated from human by orthology)
Identifier: Q5SUG4

Regulation collected from pathway and interaction resources:
Signalling regulators without a cited paper, each activates Cacna1g: Cnr1, Ctnnb1, Lef1 [Wang]
Signalling regulators without a cited paper, each inhibits Cacna1g: Stx1a [Wang]
Lef1 (Lymphoid enhancer-binding factor 1) induces transcription of Cacna1g [ExTRI, GEREDB, NTNU.Curated; PMID 20371816]
Sp1 induces transcription of Cacna1g [SIGNOR; PMID 23868804]
Binding partners, no direction known: Ubqln4 [HPRD, SPIKE; PMID 16713569]